Pathway figure: Scope and Limitations of Xanthate-Mediated Synthesis of Functional Gamma-Thiolactones
Paper: Scope and Limitations of Xanthate-Mediated Synthesis of Functional γ-Thiolactones. Marvin Langlais, et al. ACS Omega. 2018 Dec 31;3(12):17732-17742. PMC6644131, S5
Candidate Homo sapiens genes, from OCR of the figure and alias matching: LPO

Caption: . (A) General Procedure for the Synthesis of Thiolactones through Pathway 2 and (B) Resulting Xanthate/Alkene 1:1 Adducts and Thiolactones.
